Coenzyme A biosynthesis in Yoonia litorea

Class: Cofactor biosynthesis. Proteins placed by automatic annotation (unreviewed entries).

Sub-pathway: CoA from (R)-pantothenate
Step 1 of 5: pantothenate kinase (EC 2.7.1.33). Genes: coaX (SAMN05444714_0895, A0A1I6LU92)
  (R)-pantothenate + ATP = (R)-4'-phosphopantothenate + ADP + H(+) [RHEA:16373]
Step 3 of 5: phosphopantothenoylcysteine decarboxylase (EC 4.1.1.36); phosphopantothenate--cysteine ligase (CTP) (EC 6.3.2.5). Genes: coaBC (SAMN05444714_0277, A0A1I6L818)
  N-[(R)-4-phosphopantothenoyl]-L-cysteine + H(+) = (R)-4'-phosphopantetheine + CO2 [RHEA:16793]
  (R)-4'-phosphopantothenate + L-cysteine + CTP = N-[(R)-4-phosphopantothenoyl]-L-cysteine + CMP + diphosphate + H(+) [RHEA:19397]
Step 4 of 5: pantetheine-phosphate adenylyltransferase (EC 2.7.7.3). Genes: coaD (SAMN05444714_1482, A0A1I6MB80)
  (R)-4'-phosphopantetheine + ATP + H(+) = 3'-dephospho-CoA + diphosphate [RHEA:19801]
Step 5 of 5: dephospho-CoA kinase (EC 2.7.1.24). Genes: coaE (SAMN05444714_2354, A0A1I6MVR9)
  3'-dephospho-CoA + ATP = ADP + CoA + H(+) [RHEA:18245]
